Organism: Candidatus Contendobacter odensis Run_B_J11. Proteins placed by automatic annotation (unreviewed entries).

Sub-pathway: ppGpp from GDP
Step 1 of 1: guanosine-3',5'-bis(diphosphate) 3'-diphosphatase (EC 3.1.7.2). Genes: spoT (BN874_1390013, A0A7U7J2V4)
  guanosine 3',5'-bis(diphosphate) + H2O = GDP + diphosphate + H(+) [RHEA:14253]

Pathway: ppGpp biosynthesis (purine metabolism) in Candidatus Contendobacter odensis Run_B_J11.
